Os06g0288100
Organism: Oryza sativa Japonica Group

Ligands in cell-cell communication lists:
Os02g0740700: listed by PlantPhoneDB; from orthologs
Q67VB1: listed by PlantPhoneDB; from orthologs
Q6Z1L1: listed by PlantPhoneDB; from orthologs